A KEGG organism pathway
Organism: Fervidibacter sacchari (Prokaryotes > Bacteria > Bacteria incertae sedis > Fervidibacter)
The steps and any description are KEGG's general ones. This genome's genes are matched to them by orthology.

## Interactions and regulation (reference wiring, genes placed by orthology)
- Key: -> activation, -| inhibition, => induced expression, =| repressed expression, --- binding, -+- dissociation, ..> indirect effect, -/- lost interaction, ... state change.
- Q2T83_00495 [MMAB] -> Cob(II)alamin (binding/association)

## Genes
- Q2T83_00495: cob(I)yrinic acid a,c-diamide adenosyltransferase [K00798; EC 2.5.1.17]
- Q2T83_03800: homocysteine S-methyltransferase family protein [K00548; EC 2.1.1.13]

The pathway described above: Cobalamin transport and metabolism - Fervidibacter sacchari
KEGG pathway fsh04980
Class: Organismal Systems > Digestive system
